Hydrogenophaga_aromaticivorans_glc_nh3 (FreilichLab/Supplementary_methanogenesis): Primary bile acid biosynthesis
Organism: Hydrogenophaga aromaticivorans
6 reactions and 9 genes.
The model file names no subsystems; reactions are grouped by the subsystem or pathway that their identifiers have in BiGG, VMH, KEGG or MetaCyc, so a group may be only a fragment of its pathway.

1. 3alpha 7alpha 12alpha 24 tetrahydroxy 5beta cholestanoyl CoA NAD plus oxidoreductase, EC 1.1.1.35
   NAD + 3alpha,7alpha,12alpha,24-Tetrahydroxy-5beta-cholestanoyl-CoA ⇌ H+ + NADH + 3alpha,7alpha,12alpha-Trihydroxy-5beta-24-oxocholestanoyl-CoA  (cytosol_0)
   Genes: fig_6666666_941697_peg_5284 or fig_6666666_941697_peg_1954 or fig_6666666_941697_peg_2039 or fig_6666666_941697_peg_3034 or fig_6666666_941697_peg_4462 or fig_6666666_941697_peg_1245 or fig_6666666_941697_peg_1488

2. chenodeoxycholoyltaurine amidohydrolase, EC 3.5.1.24, 3.5.1.74
   Taurochenodeoxycholate + H2O ⇌ Taurine + Chenodiol  (cytosol_0)
   Genes: fig_6666666_941697_peg_1757 or fig_6666666_941697_peg_5270

3. Taurocholate amidohydrolase, EC 3.5.1.24
   H2O + Taurocholate ⇌ Taurine + Cholate  (cytosol_0)
   Genes: fig_6666666_941697_peg_1757 or fig_6666666_941697_peg_5270

4. Glycocholate amidohydrolase, EC 3.5.1.24
   Glycocholate + H2O ⇌ Cholate + Glycine  (cytosol_0)
   Genes: fig_6666666_941697_peg_5270 or fig_6666666_941697_peg_1757

5. Glycochenodeoxycholate amidohydrolase, EC 3.5.1.24
   H2O + Glycochenodeoxycholate ⇌ Glycine + Chenodiol  (cytosol_0)
   Genes: fig_6666666_941697_peg_5270 or fig_6666666_941697_peg_1757

6. 3alpha 7alpha 24 trihydroxy 5beta cholestanoyl CoA NAD plus oxidoreductase, EC 1.1.1.35
   3alpha,7alpha,24-Trihydroxy-5beta-cholestanoyl-CoA + NAD ⇌ H+ + NADH + 3alpha,7alpha-Dihydroxy-5beta-24-oxocholestanoyl-CoA  (cytosol_0)
   Genes: fig_6666666_941697_peg_5284 or fig_6666666_941697_peg_1954 or fig_6666666_941697_peg_2039 or fig_6666666_941697_peg_3034 or fig_6666666_941697_peg_4462 or fig_6666666_941697_peg_1245 or fig_6666666_941697_peg_1488